RNA processing > RNA chaperone activities > RNA chaperone (RZ1)
Oryza sativa Kitaake, MapMan bin assignment (PLAZA 5.0)

Identifier: 16.7.2
Parent bin: RNA processing > RNA chaperone activities

Genes assigned to this bin (1):
- OsKitaake07g057100
